IMP biosynthesis via salvage pathway in Piaya cayana

Class: Purine metabolism. Proteins placed by automatic annotation (unreviewed entries).

Sub-pathway: IMP from hypoxanthine
Step 1 of 1: hypoxanthine phosphoribosyltransferase (EC 2.4.2.8). Genes: Prtfdc1 (PIACAY_R07675, A0A850X676)
  IMP + diphosphate = hypoxanthine + 5-phospho-alpha-D-ribose 1-diphosphate [RHEA:17973]

Not placed at a step:
Other members. Genes: Ampd2_0 (PIACAY_R03399, A0A850WRX8), Ampd1 (PIACAY_R09957, A0A850X1S7), Ampd3 (PIACAY_R09066, A0A850XP28)
